Glycerophospholipid metabolism in Spirulina major PCC 6313
Subsystem of EMBL GEMs Spirulina major PCC 6313, a genome-scale metabolic model of Spirulina major PCC 6313. It holds 66 reactions and 11 genes.
The model file names no subsystems; reactions are grouped by the subsystem or pathway that their identifiers have in BiGG, VMH, KEGG or MetaCyc, so a group may be only a fragment of its pathway.

1. Acyl-(acyl carrier protein):phosphate acyltransferase (C12:0) (ACPPAT120)
   Dodecanoyl-ACP (n-C12:0ACP) + H+ + Phosphate -> Acyl carrier protein + Dodecanoly-phosphate (n-C12:0)  (cytosol)
   Genes: WP_072621725.1

2. Acylphosphatase (C12:0) (APH120)
   Dodecanoly-phosphate (n-C12:0) + H2O -> Dodecanoate (n-C12:0) + 2 H+ + Phosphate  (cytosol)
   Genes: WP_084669190.1

3. 2-acyl-glycerophospho-ethanolamine acyltransferase (n-C12:0) (2AGPEAT120)
   2-Acyl-sn-glycero-3-phosphoethanolamine (n-C12:0) + ATP + Dodecanoate (n-C12:0) -> AMP + Phosphatidylethanolamine (didodecanoyl, n-C12:0) + Diphosphate  (cytosol)
   Genes: WP_072619886.1

4. Acyl-(acyl carrier protein):phosphate acyltransferase (C14:0) (ACPPAT140)
   H+ + Myristoyl-ACP (n-C14:0ACP) + Phosphate -> Acyl carrier protein + Tetradecanoyl-phosphate (n-C14:0)  (cytosol)
   Genes: WP_072621725.1

5. Acylphosphatase (C14:0) (APH140)
   H2O + Tetradecanoyl-phosphate (n-C14:0) -> 2 H+ + Phosphate + Tetradecanoate (n-C14:0)  (cytosol)
   Genes: WP_084669190.1

6. 2-acyl-glycerophospho-ethanolamine acyltransferase (n-C14:0) (2AGPEAT140)
   2-Acyl-sn-glycero-3-phosphoethanolamine (n-C14:0) + ATP + Tetradecanoate (n-C14:0) -> AMP + Phosphatidylethanolamine (ditetradecanoyl, n-C14:0) + Diphosphate  (cytosol)
   Genes: WP_072619886.1

7. Acyl-(acyl carrier protein):phosphate acyltransferase (C14:1) (ACPPAT141)
   H+ + Phosphate + Cis-tetradec-7-enoyl-[acyl-carrier protein] (n-C14:1) -> Acyl carrier protein + Tetradecanoyl-phosphate (n-C14:1)  (cytosol)
   Genes: WP_072621725.1

8. Acylphosphatase (C14:1) (APH141)
   H2O + Tetradecanoyl-phosphate (n-C14:1) -> 2 H+ + Phosphate + Tetradecenoate (n-C14:1)  (cytosol)
   Genes: WP_084669190.1

9. 2-acyl-glycerophospho-glycerol acyltransferase (n-C14:1) (2AGPGAT141)
   2-Acyl-sn-glycero-3-phosphoglycerol (n-C14:1) + ATP + Tetradecenoate (n-C14:1) -> AMP + Phosphatidylglycerol (ditetradec-7-enoyl, n-C14:1) + Diphosphate  (cytosol)
   Genes: WP_072619886.1

10. Acyl-(acyl carrier protein):phosphate acyltransferase (C16:0) (ACPPAT160)
   H+ + Palmitoyl-ACP (n-C16:0ACP) + Phosphate -> Acyl carrier protein + Hexadecanoyl-phosphate (n-C16:0)  (cytosol)
   Genes: WP_072621725.1

11. Acylphosphatase (C16:0) (APH160)
   H2O + Hexadecanoyl-phosphate (n-C16:0) -> 2 H+ + Hexadecanoate (n-C16:0) + Phosphate  (cytosol)
   Genes: WP_084669190.1

12. 2-acyl-glycerophospho-ethanolamine acyltransferase (n-C16:0) (2AGPEAT160), EC 2.3.1.40
   2-Acyl-sn-glycero-3-phosphoethanolamine (n-C16:0) + ATP + Hexadecanoate (n-C16:0) -> AMP + Phosphatidylethanolamine (dihexadecanoyl, n-C16:0) + Diphosphate  (cytosol)
   Genes: WP_072619886.1

13. 2-acyl-glycerophospho-glycerol acyltransferase (n-C16:0) (2AGPGAT160)
   2-Acyl-sn-glycero-3-phosphoglycerol (n-C16:0) + ATP + Hexadecanoate (n-C16:0) -> AMP + Phosphatidylglycerol (dihexadecanoyl, n-C16:0) + Diphosphate  (cytosol)
   Genes: WP_072619886.1

14. Acyl-(acyl carrier protein):phosphate acyltransferase (C16:1) (ACPPAT161)
   H+ + Cis-hexadec-9-enoyl-[acyl-carrier protein] (n-C16:1) + Phosphate -> Acyl carrier protein + Hexadecanoyl-phosphate (n-C16:1)  (cytosol)
   Genes: WP_072621725.1

15. Acylphosphatase (C16:1) (APH161)
   H2O + Hexadecanoyl-phosphate (n-C16:1) -> 2 H+ + Hexadecenoate (n-C16:1) + Phosphate  (cytosol)
   Genes: WP_084669190.1

16. Acyl-(acyl carrier protein):phosphate acyltransferase (C18:0) (ACPPAT180)
   H+ + Octadecanoyl-ACP (n-C18:0ACP) + Phosphate -> Acyl carrier protein + Octadecanoyl-phosphate (n-C18:0)  (cytosol)
   Genes: WP_072621725.1

17. Acylphosphatase (C18:0) (APH180)
   H2O + Octadecanoyl-phosphate (n-C18:0) -> 2 H+ + Octadecanoate (n-C18:0) + Phosphate  (cytosol)
   Genes: WP_084669190.1

18. 2-acyl-glycerophospho-ethanolamine acyltransferase (n-C18:0) (2AGPEAT180), EC 2.3.1.40
   2-Acyl-sn-glycero-3-phosphoethanolamine (n-C18:0) + ATP + Octadecanoate (n-C18:0) -> AMP + Phosphatidylethanolamine (dioctadecanoyl, n-C18:0) + Diphosphate  (cytosol)
   Genes: WP_072619886.1

19. Acyl-(acyl carrier protein):phosphate acyltransferase (C18:1) (ACPPAT181)
   H+ + Cis-octadec-11-enoyl-[acyl-carrier protein] (n-C18:1) + Phosphate -> Acyl carrier protein + Octadecanoyl-phosphate (n-C18:1)  (cytosol)
   Genes: WP_072621725.1

20. Acylphosphatase (C18:1) (APH181)
   H2O + Octadecanoyl-phosphate (n-C18:1) -> 2 H+ + Octadecenoate (n-C18:1) + Phosphate  (cytosol)
   Genes: WP_084669190.1

21. 2-acyl-glycerophospho-ethanolamine acyltransferase (n-C18:1) (2AGPEAT181)
   2-Acyl-sn-glycero-3-phosphoethanolamine (n-C18:1) + ATP + Octadecenoate (n-C18:1) -> AMP + Phosphatidylethanolamine (dioctadec-11-enoyl, n-C18:1) + Diphosphate  (cytosol)
   Genes: WP_072619886.1

22. Diacylglycerol kinase (n-C12:0) (DAGK120)
   1,2-Diacyl-sn-glycerol (didodecanoyl, n-C12:0) + ATP -> ADP + H+ + 1,2-didodecanoyl-sn-glycerol 3-phosphate  (cytosol)
   Genes: WP_072619417.1

23. Diacylglycerol kinase (n-C14:0) (DAGK140)
   1,2-Diacyl-sn-glycerol (ditetradecanoyl, n-C14:0) + ATP -> ADP + H+ + 1,2-ditetradecanoyl-sn-glycerol 3-phosphate  (cytosol)
   Genes: WP_072619417.1

24. Diacylglycerol kinase (n-C18:1) (DAGK181)
   1,2-Diacyl-sn-glycerol (dioctadec-11-enoyl, n-C18:1) + ATP -> ADP + H+ + 1,2-dioctadec-11-enoyl-sn-glycerol 3-phosphate  (cytosol)
   Genes: WP_072619417.1

25. CDP-diacylglycerol synthetase (n-C18:1) (DASYN181), EC 2.7.7.41
   CTP + H+ + 1,2-dioctadec-11-enoyl-sn-glycerol 3-phosphate -> CDP-1,2-dioctadec-11-enoylglycerol + Diphosphate  (cytosol)
   Genes: WP_072619896.1

26. Phosphatidylglycerol synthase (n-C18:1) (PGSA181), EC 2.7.8.5
   CDP-1,2-dioctadec-11-enoylglycerol + Glycerol 3-phosphate -> CMP + H+ + Phosphatidylglycerophosphate (dioctadec-11-enoyl, n-C18:1)  (cytosol)
   Genes: WP_072620594.1

27. Phosphatidylglycerol phosphate phosphatase (n-C18:1) (PGPP181), EC 3.1.3.27
   H2O + Phosphatidylglycerophosphate (dioctadec-11-enoyl, n-C18:1) -> Phosphatidylglycerol (dioctadec-11-enoyl, n-C18:1) + Phosphate  (cytosol)

28. Lysophospholipase L2 (2-acylglycerophosphotidate, n-C18:1) (LPLIPAL2A181)
   2-octadec-11-enoyl-sn-glycerol 3-phosphate + H2O -> Glycerol 3-phosphate + 2 H+ + Octadecenoate (n-C18:1)  (cytosol)

29. Glycerol-3-phosphate acyltransferase (C16:0) (G3PAT160), EC 2.3.1.15
   Glycerol 3-phosphate + Palmitoyl-ACP (n-C16:0ACP) -> 1-hexadecanoyl-sn-glycerol 3-phosphate + Acyl carrier protein  (cytosol)
   Genes: WP_072619911.1 or WP_072621725.1

30. 1-hexadecanoyl-sn-glycerol 3-phosphate O-acyltransferase (n-C16:0) (AGPAT160), EC 2.3.1.51
   1-hexadecanoyl-sn-glycerol 3-phosphate + Palmitoyl-ACP (n-C16:0ACP) -> Acyl carrier protein + 1,2-dihexadecanoyl-sn-glycerol 3-phosphate  (cytosol)
   Genes: WP_072622398.1 or WP_072622937.1

31. CDP-diacylglycerol synthetase (n-C16:0) (DASYN160), EC 2.7.7.41
   CTP + H+ + 1,2-dihexadecanoyl-sn-glycerol 3-phosphate -> CDP-1,2-dihexadecanoylglycerol + Diphosphate  (cytosol)
   Genes: WP_072619896.1

32. Phosphatidylglycerol synthase (n-C16:0) (PGSA160), EC 2.7.8.5
   CDP-1,2-dihexadecanoylglycerol + Glycerol 3-phosphate -> CMP + H+ + Phosphatidylglycerophosphate (dihexadecanoyl, n-C16:0)  (cytosol)
   Genes: WP_072620594.1

33. Glycerol-3-phosphate acyltransferase (C16:1) (G3PAT161), EC 2.3.1.15
   Glycerol 3-phosphate + Cis-hexadec-9-enoyl-[acyl-carrier protein] (n-C16:1) -> 1-hexadec-9-enoyl-sn-glycerol 3-phosphate + Acyl carrier protein  (cytosol)
   Genes: WP_072619911.1 or WP_072621725.1

34. 1-hexadec-7-enoyl-sn-glycerol 3-phosphate O-acyltransferase (n-C16:1) (AGPAT161), EC 2.3.1.51
   1-hexadec-9-enoyl-sn-glycerol 3-phosphate + Cis-hexadec-9-enoyl-[acyl-carrier protein] (n-C16:1) -> Acyl carrier protein + 1,2-dihexadec-9-enoyl-sn-glycerol 3-phosphate  (cytosol)
   Genes: WP_072622937.1

35. CDP-diacylglycerol synthetase (n-C16:1) (DASYN161), EC 2.7.7.41
   CTP + H+ + 1,2-dihexadec-9-enoyl-sn-glycerol 3-phosphate -> CDP-1,2-dihexadec-9-enoylglycerol + Diphosphate  (cytosol)
   Genes: WP_072619896.1

36. Phosphatidylglycerol synthase (n-C16:1) (PGSA161), EC 2.7.8.5
   CDP-1,2-dihexadec-9-enoylglycerol + Glycerol 3-phosphate -> CMP + H+ + Phosphatidylglycerophosphate (dihexadec-9-enoyl, n-C16:1)  (cytosol)
   Genes: WP_072620594.1

37. Glycerol-3-phosphate acyltransferase (C18:0) (G3PAT180), EC 2.3.1.15
   Glycerol 3-phosphate + Octadecanoyl-ACP (n-C18:0ACP) -> 1-octadecanoyl-sn-glycerol 3-phosphate + Acyl carrier protein  (cytosol)
   Genes: WP_072619911.1 or WP_072621725.1

38. 1-octadecanoyl-sn-glycerol 3-phosphate O-acyltransferase (n-C18:0) (AGPAT180), EC 2.3.1.51
   1-octadecanoyl-sn-glycerol 3-phosphate + Octadecanoyl-ACP (n-C18:0ACP) -> Acyl carrier protein + 1,2-dioctadecanoyl-sn-glycerol 3-phosphate  (cytosol)
   Genes: WP_072622937.1

39. CDP-diacylglycerol synthetase (n-C18:0) (DASYN180), EC 2.7.7.41
   CTP + H+ + 1,2-dioctadecanoyl-sn-glycerol 3-phosphate -> CDP-1,2-dioctadecanoylglycerol + Diphosphate  (cytosol)
   Genes: WP_072619896.1

40. Phosphatidylglycerol synthase (n-C18:0) (PGSA180), EC 2.7.8.5
   CDP-1,2-dioctadecanoylglycerol + Glycerol 3-phosphate -> CMP + H+ + Phosphatidylglycerophosphate (dioctadecanoyl, n-C18:0)  (cytosol)
   Genes: WP_072620594.1

41. Glycerol-3-phosphate acyltransferase (C18:1) (G3PAT181), EC 2.3.1.15
   Glycerol 3-phosphate + Cis-octadec-11-enoyl-[acyl-carrier protein] (n-C18:1) -> 1-octadec-11-enoyl-sn-glycerol 3-phosphate + Acyl carrier protein  (cytosol)
   Genes: WP_072619911.1 or WP_072621725.1

42. 1-octadec-7-enoyl-sn-glycerol 3-phosphate O-acyltransferase (n-C18:1) (AGPAT181), EC 2.3.1.51
   1-octadec-11-enoyl-sn-glycerol 3-phosphate + Cis-octadec-11-enoyl-[acyl-carrier protein] (n-C18:1) -> Acyl carrier protein + 1,2-dioctadec-11-enoyl-sn-glycerol 3-phosphate  (cytosol)
   Genes: WP_072622937.1

43. Glycerol-3-phosphate dehydrogenase (NAD) (G3PD1), EC 1.1.1.94
   Glycerol 3-phosphate + NAD+ <-> Dihydroxyacetone phosphate + H+ + NADH  (cytosol)
   Genes: WP_072623259.1 or WP_084668858.1

44. Lysophospholipase L2 (2-acylglycerophosphoglycerol, n-C16:0) (LPLIPAL2G160)
   2-Acyl-sn-glycero-3-phosphoglycerol (n-C16:0) + H2O -> Glycerophosphoglycerol + H+ + Hexadecanoate (n-C16:0)  (cytosol)

45. Glycerophosphodiester phosphodiesterase (Glycerophosphoglycerol) (GPDDA4), EC 3.1.4.46
   Glycerophosphoglycerol + H2O -> Glycerol + Glycerol 3-phosphate + H+  (cytosol)

46. Lysophospholipase L2 (2-acylglycerophosphoglycerol, n-C16:1) (LPLIPAL2G161)
   2-Acyl-sn-glycero-3-phosphoglycerol (n-C16:1) + H2O -> Glycerophosphoglycerol + H+ + Hexadecenoate (n-C16:1)  (cytosol)

47. Phosphatidate phosphatase (periplasmic, n-C12:0) (PAPA120pp)
   H2O + 1,2-didodecanoyl-sn-glycerol 3-phosphate -> 1,2-Diacyl-sn-glycerol (didodecanoyl, n-C12:0) + Phosphate  (periplasm)

48. Phosphatidate phosphatase (periplasmic, n-C14:0) (PAPA140pp)
   H2O + 1,2-ditetradecanoyl-sn-glycerol 3-phosphate -> 1,2-Diacyl-sn-glycerol (ditetradecanoyl, n-C14:0) + Phosphate  (periplasm)

49. Phosphatidylglycerol phosphate phosphatase (periplasm, n-C16:0) (PGPP160pp), EC 3.1.3.27
   H2O + Phosphatidylglycerophosphate (dihexadecanoyl, n-C16:0) -> Phosphatidylglycerol (dihexadecanoyl, n-C16:0) + Phosphate  (periplasm)

50. Phospholipase A1 (phosphatidylglycerol, n-C16:0) (periplasm) (PLIPA1G160pp)
   H2O + Phosphatidylglycerol (dihexadecanoyl, n-C16:0) -> 2-Acyl-sn-glycero-3-phosphoglycerol (n-C16:0) + H+ + Hexadecanoate (n-C16:0)  (periplasm)

51. Phosphatidylglycerol phosphate phosphatase (periplasm, n-C16:1) (PGPP161pp), EC 3.1.3.27
   H2O + Phosphatidylglycerophosphate (dihexadec-9-enoyl, n-C16:1) -> Phosphatidylglycerol (dihexadec-9-enoyl, n-C16:1) + Phosphate  (periplasm)

52. Phospholipase A1 (phosphatidylglycerol, n-C16:1) (periplasm) (PLIPA1G161pp)
   H2O + Phosphatidylglycerol (dihexadec-9-enoyl, n-C16:1) -> 2-Acyl-sn-glycero-3-phosphoglycerol (n-C16:1) + H+ + Hexadecenoate (n-C16:1)  (periplasm)

53. Phosphatidylglycerol phosphate phosphatase (periplasm, n-C18:0) (PGPP180pp), EC 3.1.3.27
   H2O + Phosphatidylglycerophosphate (dioctadecanoyl, n-C18:0) -> Phosphatidylglycerol (dioctadecanoyl, n-C18:0) + Phosphate  (periplasm)

54. Phospholipase A2 (phosphatidylglycerol, n-C18:0) (periplasm) (PLIPA2G180pp)
   H2O + Phosphatidylglycerol (dioctadecanoyl, n-C18:0) -> 1-Acyl-sn-glycero-3-phosphoglycerol (n-C18:0) + H+ + Octadecanoate (n-C18:0)  (periplasm)

55. Lysophospholipase L1 (2-acylglycerophosphoglycerol, n-C18:0) (periplasm) (LPLIPAL1G180pp)
   1-Acyl-sn-glycero-3-phosphoglycerol (n-C18:0) + H2O -> Glycerophosphoglycerol + H+ + Octadecanoate (n-C18:0)  (periplasm)

56. Phosphatidylglycerol phosphate phosphatase (periplasm, n-C18:1) (PGPP181pp), EC 3.1.3.27
   H2O + Phosphatidylglycerophosphate (dioctadec-11-enoyl, n-C18:1) -> Phosphatidylglycerol (dioctadec-11-enoyl, n-C18:1) + Phosphate  (periplasm)

57. Cardiolipin synthase (periplasmic, n-C18:1) (CLPNS181pp)
   2 Phosphatidylglycerol (dioctadec-11-enoyl, n-C18:1) <-> Cardiolipin (tetraoctadec-11-enoyl, n-C18:1) + Glycerol  (periplasm)

58. Cardiolipin hydrolase (periplasm, n-C18:1) (CLPNH181pp)
   Cardiolipin (tetraoctadec-11-enoyl, n-C18:1) + H2O -> H+ + 1,2-dioctadec-11-enoyl-sn-glycerol 3-phosphate + Phosphatidylglycerol (dioctadec-11-enoyl, n-C18:1)  (periplasm)

59. Phosphatidate phosphatase (periplasmic, n-C18:1) (PAPA181pp)
   H2O + 1,2-dioctadec-11-enoyl-sn-glycerol 3-phosphate -> 1,2-Diacyl-sn-glycerol (dioctadec-11-enoyl, n-C18:1) + Phosphate  (periplasm)

60. Phospholipase A1 (phosphatidate, n-C18:1) (periplasm) (PLIPA1A181pp)
   H2O + 1,2-dioctadec-11-enoyl-sn-glycerol 3-phosphate -> 2-octadec-11-enoyl-sn-glycerol 3-phosphate + Octadecenoate (n-C18:1)  (periplasm)

61. Phospholipase A1 (phosphatidylethanolamine, n-C12:0) (periplasm) (PLIPA1E120pp)
   H2O + Phosphatidylethanolamine (didodecanoyl, n-C12:0) -> 2-Acyl-sn-glycero-3-phosphoethanolamine (n-C12:0) + Dodecanoate (n-C12:0) + H+  (periplasm)

62. Phospholipase A1 (phosphatidylethanolamine, n-C14:0) (periplasm) (PLIPA1E140pp)
   H2O + Phosphatidylethanolamine (ditetradecanoyl, n-C14:0) -> 2-Acyl-sn-glycero-3-phosphoethanolamine (n-C14:0) + H+ + Tetradecanoate (n-C14:0)  (periplasm)

63. Phospholipase A1 (phosphatidylethanolamine, n-C16:0) (periplasm) (PLIPA1E160pp), EC 3.1.1.32
   H2O + Phosphatidylethanolamine (dihexadecanoyl, n-C16:0) -> 2-Acyl-sn-glycero-3-phosphoethanolamine (n-C16:0) + H+ + Hexadecanoate (n-C16:0)  (periplasm)

64. Phospholipase A1 (phosphatidylethanolamine, n-C18:0) (periplasm) (PLIPA1E180pp), EC 3.1.1.32
   H2O + Phosphatidylethanolamine (dioctadecanoyl, n-C18:0) -> 2-Acyl-sn-glycero-3-phosphoethanolamine (n-C18:0) + H+ + Octadecanoate (n-C18:0)  (periplasm)

65. Phospholipase A1 (phosphatidylethanolamine, n-C18:1) (periplasm) (PLIPA1E181pp)
   H2O + Phosphatidylethanolamine (dioctadec-11-enoyl, n-C18:1) -> 2-Acyl-sn-glycero-3-phosphoethanolamine (n-C18:1) + H+ + Octadecenoate (n-C18:1)  (periplasm)

66. Phospholipase A1 (phosphatidylglycerol, n-C14:1) (periplasm) (PLIPA1G141pp)
   H2O + Phosphatidylglycerol (ditetradec-7-enoyl, n-C14:1) -> 2-Acyl-sn-glycero-3-phosphoglycerol (n-C14:1) + H+ + Tetradecenoate (n-C14:1)  (periplasm)

Genes: WP_072619886.1, WP_072621725.1, WP_072622398.1, WP_072622937.1, WP_084669190.1, WP_072619417.1, WP_072619896.1, WP_072619911.1, WP_072623259.1, WP_084668858.1, WP_072620594.1